UMP biosynthesis via de novo pathway in Brevibacillus antibioticus

Class: Pyrimidine metabolism. Proteins placed by automatic annotation (unreviewed entries).

Sub-pathway: (S)-dihydroorotate from bicarbonate
Step 1 of 3: carbamoyl-phosphate synthase (glutamine-hydrolyzing) (EC 6.3.5.5); glutaminase (EC 3.5.1.2). Genes: carA (E8L90_04420, A0A4U2Y2V6), carA (E8L90_26210, A0A4V5TQY0)
  hydrogencarbonate + L-glutamine + 2 ATP + H2O = carbamoyl phosphate + L-glutamate + 2 ADP + phosphate + 2 H(+) [RHEA:18633]
  L-glutamine + H2O = L-glutamate + NH4(+) [RHEA:15889]
Step 1 of 3: carbamoyl-phosphate synthase (glutamine-hydrolyzing) (EC 6.3.5.5); carbamoyl-phosphate synthase (ammonia) (EC 6.3.4.16). Genes: carB (E8L90_04425, A0A4U2Y2T7), carB (E8L90_26215, A0A4U2YDR0)
  hydrogencarbonate + L-glutamine + 2 ATP + H2O = carbamoyl phosphate + L-glutamate + 2 ADP + phosphate + 2 H(+) [RHEA:18633]
  hydrogencarbonate + NH4(+) + 2 ATP = carbamoyl phosphate + 2 ADP + phosphate + 2 H(+) [RHEA:18029]
Step 2 of 3: aspartate carbamoyltransferase (EC 2.1.3.2). Genes: pyrB (E8L90_04410, A0A4U2Y3Z9)
  carbamoyl phosphate + L-aspartate = N-carbamoyl-L-aspartate + phosphate + H(+) [RHEA:20013]
Step 3 of 3: dihydroorotase (EC 3.5.2.3). Genes: pyrC (E8L90_04415, A0A4U2Y2U9)
  (S)-dihydroorotate + H2O = N-carbamoyl-L-aspartate + H(+) [RHEA:24296]

Sub-pathway: orotate from (S)-dihydroorotate (quinone route)
Step 1 of 1: dihydroorotate dehydrogenase (quinone) (EC 1.3.5.2); dihydroorotate dehydrogenase (NAD(+)) (EC 1.3.1.14). Genes: pyrD (E8L90_28105, A0A4U2YER2)
  (S)-dihydroorotate + a quinone = orotate + a quinol [RHEA:30187]
  (S)-dihydroorotate + NAD(+) = orotate + NADH + H(+) [RHEA:13513]

Sub-pathway: UMP from orotate
Step 1 of 2: orotate phosphoribosyltransferase (EC 2.4.2.10). Genes: pyrE (E8L90_04435, A0A4U2Y2T8)
  orotidine 5'-phosphate + diphosphate = orotate + 5-phospho-alpha-D-ribose 1-diphosphate [RHEA:10380]
Step 2 of 2: orotidine-5'-phosphate decarboxylase (EC 4.1.1.23). Genes: pyrF (E8L90_04430, A0A4U2Y2U2)
  orotidine 5'-phosphate + H(+) = UMP + CO2 [RHEA:11596]
